Path2Models BMID000000142187: Fatty acid degradation
Organism: Clavibacter michiganensis subsp. nebraskensis NCPPB 2581
10 reactions and 7 genes.
The model assigns no subsystems; reactions are grouped by the KEGG pathway of their KEGG reaction, so a group may be only a fragment of its pathway. Arrows are two-way because the pipeline did not curate directions.

- H(+) + CO(2) + crotonoyl-CoA(4-) + FADH2 <=> 2 H(+) + glutaryl-CoA(5-) + FAD in the intracellular. Glutaryl-CoA:(acceptor) 2,3-oxidoreductase (decarboxylating) (EC 1.3.8.6, 1.3.99.7), encoded by CMN_RS04830.
- diphosphate(3-) + AMP + palmitoyl-CoA <=> palmitate + CoA + ATP in the intracellular. Palmitate:CoA ligase (AMP-forming) (EC 6.2.1.12, 6.2.1.3), encoded by CMN_RS06795 or CMN_RS06815 or CMN_RS09190 or CMN_RS11675.
- H(+) + crotonoyl-CoA(4-) + FADH2 <=> H(+) + butanoyl-CoA + FAD in the intracellular. Butanoyl-CoA:oxygen 2-oxidoreductase (EC 1.3.3.6, 1.3.8.1, 1.3.8.7, 1.3.99.-, 1.3.99.2, 1.3.99.3), encoded by CMN_RS03730.
- H(+) + FADH2 + trans-hex-2-enoyl-CoA <=> H(+) + hexanoyl-CoA + FAD in the intracellular. Hexanoyl-CoA:(acceptor) 2,3-oxidoreductase (EC 1.3.3.6, 1.3.8.1, 1.3.8.7, 1.3.8.8, 1.3.99.-, 1.3.99.13, 1.3.99.2, 1.3.99.3), encoded by CMN_RS03730.
- H(+) + octanoyl-CoA(4-) + FAD <=> H(+) + FADH2 + trans-oct-2-enoyl-CoA in the intracellular. Octanoyl-CoA:oxygen 2-oxidoreductase (EC 1.3.3.6, 1.3.8.7, 1.3.8.8, 1.3.99.-, 1.3.99.13, 1.3.99.3), encoded by CMN_RS03730.
- H(+) + FADH2 + trans-dec-2-enoyl-CoA <=> H(+) + decanoyl-CoA + FAD in the intracellular. Decanoyl-CoA:(acceptor) 2,3-oxidoreductase (EC 1.3.3.6, 1.3.8.7, 1.3.8.8, 1.3.99.-, 1.3.99.13, 1.3.99.3), encoded by CMN_RS03730.
- H(+) + lauroyl-CoA(4-) + FAD <=> H(+) + FADH2 + trans-dodec-2-enoyl-CoA(4-) in the intracellular. Lauroyl-CoA:(acceptor) 2,3-oxidoreductase (EC 1.3.3.6, 1.3.8.7, 1.3.8.8, 1.3.99.-, 1.3.99.13, 1.3.99.3), encoded by CMN_RS03730.
- H(+) + myristoyl-CoA(4-) + FAD <=> H(+) + FADH2 + trans-tetradec-2-enoyl-CoA in the intracellular. Tetradecanoyl-CoA:(acceptor) 2,3-oxidoreductase (EC 1.3.3.6, 1.3.8.7, 1.3.8.8, 1.3.8.9, 1.3.99.-, 1.3.99.13, 1.3.99.3), encoded by CMN_RS03730.
- H(+) + palmitoyl-CoA + FAD <=> H(+) + FADH2 + (E)-hexadec-2-enoyl-CoA in the intracellular. Palmitoyl-CoA:oxygen 2-oxidoreductase (EC 1.3.3.6, 1.3.8.7, 1.3.8.8, 1.3.8.9, 1.3.99.-, 1.3.99.13, 1.3.99.3), encoded by CMN_RS03730.
- H(+) + NADH(2-) + acetoacetyl-CoA(4-) <=> (S)-3-hydroxybutanoyl-CoA(4-) + NAD(+) in the intracellular. (S)-3-Hydroxybutanoyl-CoA:NAD+ oxidoreductase (EC 1.1.1.157, 1.1.1.211, 1.1.1.35), encoded by CMN_RS03565.